Type IVB secretion/DNA transfer system in Staphylospora marina SCSIO 07575

Genome GCF_003856495.1 (Bacilli); 1 of 7 orthologous groups present.

- DotG, Type IVB secretion/DNA transfer system protein DotG/IcmE, contains pentapeptide repeats (COG1357): EG886_RS09685 (WP_164491769.1, 214 aa)
Not found in this genome: DotC (COG6034), DotD (COG6035), DotE (COG6036), DotF (COG6037), DotH (COG6038), DotN (COG6039)
